superpathway of pyrimidine deoxyribonucleoside salvage

Organism: Coccomyxa subellipsoidea C-169
Source: CsubellipsoideaCyc 1.0 (computationally predicted pathway/genome database)

Identifier: PWY-7200
Pathway class: Pyrimidine Nucleotide Salvage
Sub-pathways: pyrimidine deoxyribonucleosides salvage; pyrimidine deoxyribonucleotide phosphorylation
Evidence: computational

Summary:
General Background

Deoxyribonucleotides are synthesised de novo at the diphosphate level through reduction of the 2’-hydroxyl group of the corresponding ribonucleotides (see pyrimidine deoxyribonucleotides de novo biosynthesis I). This reduction is mediated by the key enzyme ribonucleoside-diphosphate reductase.

The de novo synthesis of ribonucleotides is very expensive, and organisms have adapted to salvage potential precursors from their environment. Since nucleotides can not be imported into the cell due to the negative charge of the phosphate groups, salvage is limited to free bases and nucleosides. 

Salvage is very important for many types of organisms and cells. It has been shown that in quiescent or terminally differentiated mammalian cells, resting in the G0 phase, ribonucleotide reductase is not produced due to a block during transcription and the cells rely on salvage for deoxyribonucleotides for DNA repair [PMID 3044582, 1696835]. Similarly, the salvage pathway is the sole provider of deoxyribonucleotides to be used in DNA repair or mitochondrial DNA replication in G1 cells. Studies with the plant Arabidopsis thaliana showed that uracil salvage is necessary for early development [PMID 19563437] and that uridine salvage plays a crucial role in photoassimilate allocation and partioning [PMID 21828290].

The deoxyribonucleosides enter through the cell membrane by facilitated diffusion via a low affinity, high capacity, non-concentrative nucleoside carrier protein with a wide specificity, possessed by almost all animal cells [PMID 3048401]. The next step in the salvage pathway is the phosphorylation of the nucleosides to monophosphates. Once phosphorylation occurs, the nucleotides are trapped intracellularly due to their negative charge.

About This Pathway

Deoxyribonucleoside kinases salvage deoxyribonucleosides by phosphorylating them at the 5' position. The key enzymes in the salvage of pyrimidine deoxyribonucleosides are thymidine kinase (EC 2.7.1.21), (which also phosphorylates deoxyuridine) and deoxycytidine kinase (EC 2.7.1.74). This salvage pathway is well characterized in bacteria [PMID 402352], mammals [PMID 7494863], and plants [PMID 22897443].

Mammalian cells contain both of these kinases. In humans deoxycytidine kinase is encoded by the HS08100 gene, while two isozymes, encoded by HS09657 and HS09420, catalyze thymidine kinase activity [PMID 6281270, 8380161]. Arabidopsis thaliana posseses two thymidine kinase genes (AT3G07800 and AT5G23070), and a broad substrate range deoxynucleoside kinase encoded by a single AT1G72040 gene that can phosphorylate both 2'-deoxyuridine and 2'-deoxycytidine [PMID 22897443]. Most eubacteria also employ this salvage pathway. However, some organisms, including Escherichia coli and Salmonella enterica, lack the enzyme that phosphorylates deoxycytidine. The yeast Saccharomyces cerevisiae does not have any deoxyribonucleoside kinases, and thus does not possess this pathway.

In addition to these two kinases, the pathway also shows how 2'-deoxycytidine can be salvaged for the synthesis of deoxythymidine nucleotides. This is enabled by deamination to 2'-deoxyuridine, followed by phosphorylation by thymidine kinase to form dUMP. The latter can be converted directly to dTMP by the action of thymidylate synthase (EC 2.1.1.45).

Once formed, the monophosphates are phosphorylated further to form the triphosphates that are required for DNA synthesis. dTMP is phosphorylated to the diphosphate form by a specific dTMP kinase (EC 2.7.4.9), while dCMP is phosphorylated in eukaryotes by the bifunctional UMP/CMP kinase (EC 2.7.4.14) and in prokaryotes by a dedicated (d)CMP kinase (EC 2.7.4.25). Both diphosphates, dUDP and dCDP, are phosphorylated to the triphosphate forms by the broad-substrate range nucleoside-diphosphate kinase (EC 2.7.4.6).

Reactions in order:
[pyrimidine deoxyribonucleosides salvage]
1. H+ + H2O + 2'-deoxycytidine => 2'-deoxyuridine + ammonium (EC 3.5.4.5; CYTIDEAM-RXN)
   enzyme: deoxycytidine deaminase, encoded by 37578; evidence: computational
2. 2'-deoxyuridine + ATP => H+ + dUMP + ADP (EC 2.7.1.145, 2.7.1.21; DURIDKI-RXN)
   enzyme: deoxyuridine kinase, encoded by 19049; evidence: computational
3. a 5,10-methylenetetrahydrofolate + dUMP => dTMP + a 7,8-dihydrofolate (EC 2.1.1.45; THYMIDYLATESYN-RXN)
   enzyme: thymidylate synthase, encoded by 37014; evidence: computational
4. thymidine + ATP => H+ + dTMP + ADP (EC 2.7.1.145, 2.7.1.21; THYKI-RXN)
   enzyme: thymidine kinase, encoded by 15651, 32466; evidence: computational
5. 2'-deoxycytidine + a nucleoside triphosphate => dCMP + a nucleoside diphosphate + H+ (EC 2.7.1.74; DEOXYCYTIDINE-KINASE-RXN)
   enzyme: 2'-deoxycytidine kinase, encoded by 19049; evidence: computational
   follows step 1
[pyrimidine deoxyribonucleotide phosphorylation]
6. ATP + dCMP => ADP + dCDP (EC 2.7.4.25, 2.7.4.14, 2.7.4.13; RXN-7913)
   enzyme: dCMP kinase, encoded by 17599; evidence: computational
7. dCDP + ATP => dCTP + ADP (EC 2.7.4.6; DCDPKIN-RXN)
   no enzyme is linked to this step in the database
8. ATP + dTMP => ADP + dTDP (EC 2.7.4.12, 2.7.4.13, 2.7.4.9; DTMPKI-RXN)
   enzyme: dTMP kinase, encoded by 48524; evidence: computational
9. dTDP + ATP => dTTP + ADP (EC 2.7.4.6; DTDPKIN-RXN)
   no enzyme is linked to this step in the database

Genes (9): 37578, 19049, 37014, 15651, 32466, 17599, 48524, 25723, 33687
